# Polynucleobacter asymbioticus MWH-Mekk-C3

Carbohydrate-active enzymes of this genome, by CAZy family (locus or protein name [GenBank protein]).
Taxonomy ID: 576611
Lineage: cellular organisms; Bacteria; Pseudomonadati; Pseudomonadota; Betaproteobacteria; Burkholderiales; Burkholderiaceae; Polynucleobacter
Glycoside Hydrolases (GH) in 8 proteins; GlycosylTransferases (GT) in 29 proteins; Carbohydrate Esterases (CE) in 1 proteins; Carbohydrate-Binding Modules (CBM) in 1 proteins

GH3
  AOC06_06280 (NagZ) [QWD86562.1]
GH23
  AOC06_05400 [QWD87917.1]
  AOC06_08355 [QWD86944.1]
  AOC06_01970 [QWD87369.1]
GH33
  AOC06_06095 [QWD86527.1]
GH73
  AOC06_04030 (FlgJ) [QWD87744.1]
GH102
  AOC06_00795 [QWD87152.1]
GH103
  AOC06_06520 [QWD86608.1]
GT2
  AOC06_02275 [QWD87428.1]
  AOC06_02280 [QWD87429.1]
  AOC06_01305 [QWD87247.1]
  AOC06_01615 [QWD87305.1]
  AOC06_06175 [QWD86543.1]
  AOC06_01660 [QWD87314.1]
GT4
  AOC06_05255 [QWD86385.1]
  AOC06_01755 [QWD87331.1]
  AOC06_01605 [QWD87303.1]
  AOC06_01625 [QWD87307.1]
  AOC06_08685 [QWD87002.1]
GT8
  AOC06_01690 [QWD87856.1]
GT9
  AOC06_07550 (WaaF) [QWD86798.1]
  AOC06_01620 [QWD87306.1]
  AOC06_02270 [QWD87427.1]
  AOC06_01340 (WaaC) [QWD87254.1]
  AOC06_03165 [QWD87586.1]
GT17
  AOC06_01310 [QWD87248.1]
GT19
  AOC06_03050 (LpxB) [QWD87564.1]
GT28
  AOC06_00880 (MurG) [QWD87847.1]
GT30
  AOC06_07430 [QWD86775.1]
GT41
  AOC06_07465 [QWD86782.1]
GT51
  AOC06_01140 (MtgA) [QWD87216.1]
  AOC06_00495 [QWD87097.1]
GT83
  AOC06_06165 [QWD86541.1]
GT104
  AOC06_06270 (EarP) [QWD86560.1]
GT119
  AOC06_08485 (RodA) [QWD86966.1]
  AOC06_00875 (FtsW) [QWD87168.1]
GTnc
  AOC06_01280 [QWD87242.1]
CE11
  AOC06_00915 [QWD87175.1]
CBM50
  AOC06_03540 [QWD87655.1]